# Cutin, suberine and wax biosynthesis - Monoraphidium neglectum
KEGG pathway mng00073
Organism: Monoraphidium neglectum (Eukaryotes > Plants > Green algae > Chlorophyceae)
The steps and any description are KEGG's general ones. This genome's genes are matched to them by orthology.
Class: Metabolism > Lipid metabolism

Reactions
- 18-Hydroxyoleate => 9,10-Epoxy-18-hydroxystearate. 18-Hydroxyoleate + Lipid hydroperoxide <=> 9,10-Epoxy-18-hydroxystearate + Alcohol (R09463, EC 1.11.2.3). Catalysed by peroxygenase: MNEG_0751.
- (9Z)-Octadecenoic acid => 9,10-Epoxystearate. (9Z)-Octadecenoic acid + Lipid hydroperoxide <=> 9,10-Epoxystearate + Alcohol (R09462, EC 1.11.2.3). Catalysed by peroxygenase: MNEG_0751.
- Long-chain acyl-CoA <=> Wax ester (R09474, EC 2.3.1.20). Catalysed by diacylglycerol/phytol O-acyltransferase: MNEG_14995.
- Long-chain acyl-CoA => Long-chain alcohol. Long-chain acyl-CoA + 2 NADPH + 2 H+ <=> Long-chain alcohol + 2 NADP+ + CoA (R10104, EC 1.2.1.84). Catalysed by alcohol-forming fatty acyl-CoA reductase: MNEG_13734, MNEG_2214, MNEG_3968.
